NAD(+) biosynthesis in Chryseobacterium salivictor

Class: Cofactor biosynthesis. Proteins placed by automatic annotation (unreviewed entries).

Sub-pathway: iminoaspartate from L-aspartate (oxidase route)
Step 1 of 1: L-aspartate oxidase (EC 1.4.3.16). Genes: nadB (NBC122_01127, A0A4P6ZEP5)
  L-aspartate + O2 = iminosuccinate + H2O2 [RHEA:25876]

Sub-pathway: nicotinate D-ribonucleotide from nicotinate
Step 1 of 1: nicotinate phosphoribosyltransferase (EC 6.3.4.21). Genes: pncB2 (NBC122_00516, A0A4P6ZD63)
  5-phospho-alpha-D-ribose 1-diphosphate + nicotinate + ATP + H2O = nicotinate beta-D-ribonucleotide + ADP + phosphate + diphosphate [RHEA:36163]

Sub-pathway: quinolinate from iminoaspartate
Step 1 of 1: quinolinate synthase (EC 2.5.1.72). Genes: nadA (NBC122_01508, A0A4P6ZFD2)
  iminosuccinate + dihydroxyacetone phosphate = quinolinate + phosphate + 2 H2O + H(+) [RHEA:25888]

Sub-pathway: nicotinate D-ribonucleotide from quinolinate
Step 1 of 1: nicotinate-nucleotide diphosphorylase (carboxylating) (EC 2.4.2.19). Genes: nadC (NBC122_01125, A0A4P6ZEF7)
  nicotinate beta-D-ribonucleotide + CO2 + diphosphate = quinolinate + 5-phospho-alpha-D-ribose 1-diphosphate + 2 H(+) [RHEA:12733]

Sub-pathway: deamido-NAD(+) from nicotinate D-ribonucleotide
Step 1 of 1: nicotinate-nucleotide adenylyltransferase (EC 2.7.7.18). Genes: nadD (NBC122_00559, A0A4P6ZCZ9)
  nicotinate beta-D-ribonucleotide + ATP + H(+) = deamido-NAD(+) + diphosphate [RHEA:22860]

Sub-pathway: NAD(+) from deamido-NAD(+) (ammonia route)
Step 1 of 1: NAD(+) synthase (EC 6.3.1.5). Genes: nadE (NBC122_00246, A0A4P6ZC89)
  deamido-NAD(+) + NH4(+) + ATP = AMP + diphosphate + NAD(+) + H(+) [RHEA:21188]
